Complex: Predicted complex GNAI3-GNB4-GNG11-GNG12 and others
Organism: Homo sapiens
Complex Portal accession: CPX-13872

Components:
1. RGS12 (Regulator of G protein signaling 12, UniProt O14924)
2. GNG7 (Guanine nucleotide-binding protein G(I)/G(S)/G(O) subunit gamma-7, UniProt O60262)
3. GNAI3 (Guanine nucleotide-binding protein G(i) subunit alpha-3, UniProt P08754)
4. GNG4 (Guanine nucleotide-binding protein G(I)/G(S)/G(O) subunit gamma-4, UniProt P50150)
5. GNG11 (Guanine nucleotide-binding protein G(I)/G(S)/G(O) subunit gamma-11, UniProt P61952)
6. SMPDL3B (Acid sphingomyelinase-like phosphodiesterase 3b, UniProt Q92485)
7. GNB4 (Guanine nucleotide-binding protein subunit beta-4, UniProt Q9HAV0)
8. GNG12 (Guanine nucleotide-binding protein G(I)/G(S)/G(O) subunit gamma-12, UniProt Q9UBI6)

hu.MAP: huMAP3_03550.1
Evidence: machine learning method evidence used in automatic assertion (ECO:0008004)